1,2-propanediol degradation in Bacillus manliponensis

Class: Polyol metabolism. Proteins placed by automatic annotation (unreviewed entries).

Member: phosphate propanoyltransferase (EC 2.3.1.222). Genes: BAMA_20820 (A0A073JZR1)
  propanoyl-CoA + phosphate = propanoyl phosphate + CoA [RHEA:28046]
